One subsystem of Gut microbiome atlas model msp_1037, a genome-scale metabolic model of unclassified Clostridiales 2 (metagenomic species pangenome msp_1037): 7 reactions.
The model file names no subsystems; reactions are grouped by the subsystem or pathway that their identifiers have in BiGG, VMH, KEGG or MetaCyc, so a group may be only a fragment of its pathway.

1. 1,2-Dichloroethane halidohydrolase, EC 3.8.1.5
   H2O + Dutch liquid <-> H+ + Cl- + 2-Chloroethanol  (cytosol)

2. trans-1,3-Dichloropropene chlorohydrolase, EC 3.8.1.5
   H2O + trans-1,3-Dichloropropene <-> H+ + Cl- + trans-3-Chloro-2-propene-1-ol  (cytosol)

3. cis-1,3-Dichloropropene chlorohydrolase, EC 3.8.1.5
   H2O + cis-1,3-Dichloropropene <-> H+ + Cl- + cis-3-Chloro-2-propene-1-ol  (cytosol)

4. cis-3-Chloro-2-propene-1-ol:NAD+ oxidoreductase, EC 1.1.1.1
   NAD + cis-3-Chloro-2-propene-1-ol <-> NADH + H+ + cis-3-Chloroallyl aldehyde  (cytosol)

5. trans-3-Chloro-2-propene-1-ol:NAD+ oxidoreductase, EC 1.1.1.1
   NAD + trans-3-Chloro-2-propene-1-ol <-> NADH + H+ + 3-Chloroallyl aldehyde  (cytosol)

6. rxn03597, EC 1.1.99.8
   Pyrroloquinoline-quinone + 2-Chloroethanol -> PQQH2 + 2-Chloroethanal  (cytosol)

7. rxn06926, EC 1.18.6.1
   H2O + ATP + H+ + Ethyne + Reducedferredoxin <-> ADP + Phosphate + Ethylene + Oxidizedferredoxin  (cytosol)

Subsystem: Chloroalkane and chloroalkene degradation